AGORA2 Clostridium niameyense DSM 100441: Glycerophospholipid metabolism
Organism: Clostridium niameyense DSM 100441
129 reactions and 18 genes.

reaction | equation | compartment | EC | gene rule | PMID
1-tetradecanoyl-sn-glycerol 3-phosphate O-acyltransferase (n-C14:0) | 1-tetradecanoyl-sn-glycerol 3-phosphate + Myristoyl-ACP (n-C14:0ACP) -> acyl carrier protein + 1,2-ditetradecanoyl-sn-glycerol 3-phosphate | cytosol | 2.3.1.51 | BN1711_RS11380 or BN1711_RS10500 | -
stearyl-ACP[acyl-carrier-protein] transferase | Coenzyme A + Octadecanoyl-ACP (n-C18:0ACP) <-> acyl carrier protein + Stearoyl-CoA (n-C18:0CoA) | cytosol | 2.3.1.180 | BN1711_RS00750 | -
CDP-diacylglycerol synthetase (n-C14:0) | CTP + proton + 1,2-ditetradecanoyl-sn-glycerol 3-phosphate -> CDP-1,2-ditetradecanoylglycerol + Diphosphate | cytosol | 2.7.7.41 | BN1711_RS05565 | -
Phosphatidylglycerol synthase (n-C14:0) | CDP-1,2-ditetradecanoylglycerol + Glycerol 3-phosphate -> CMP + proton + Phosphatidylglycerophosphate (ditetradecanoyl, n-C14:0) | cytosol | 2.7.8.5 | BN1711_RS05675 | -
Phosphatidylserine syntase (n-C14:0) | CDP-1,2-ditetradecanoylglycerol + L-serine -> CMP + proton + phosphatidylserine (ditetradecanoyl, n-C14:0) | cytosol | 2.7.8.8 | BN1711_RS11425 | -
Phosphatidylserine decarboxylase (n-C14:0) | proton + phosphatidylserine (ditetradecanoyl, n-C14:0) -> Carbon dioxide + phosphatidylethanolamine (ditetradecanoyl, n-C14:0) | cytosol | 4.1.1.65 | BN1711_RS00125 | -
1-octadec-7-enoyl-sn-glycerol 3-phosphate O-acyltransferase (n-C18:1) | 1-octadec-11-enoyl-sn-glycerol 3-phosphate + cis-octadec-11-enoyl-[acyl-carrier protein] (n-C18:1) -> acyl carrier protein + 1,2-dioctadec-11-enoyl-sn-glycerol 3-phosphate | cytosol | 2.3.1.51 | BN1711_RS10500 or BN1711_RS11380 | -
CDP-diacylglycerol synthetase (n-C18:1) | CTP + proton + 1,2-dioctadec-11-enoyl-sn-glycerol 3-phosphate -> CDP-1,2-dioctadec-11-enoylglycerol + Diphosphate | cytosol | 2.7.7.41 | BN1711_RS05565 | -
Phosphatidylglycerol synthase (n-C18:1) | CDP-1,2-dioctadec-11-enoylglycerol + Glycerol 3-phosphate -> CMP + proton + Phosphatidylglycerophosphate (dioctadec-11-enoyl, n-C18:1) | cytosol | 2.7.8.5 | BN1711_RS05675 | -
Phosphatidylserine syntase (n-C18:1) | CDP-1,2-dioctadec-11-enoylglycerol + L-serine -> CMP + proton + phosphatidylserine (dioctadec-11-enoyl, n-C18:1) | cytosol | 2.7.8.8 | BN1711_RS11425 | -
Phosphatidylserine decarboxylase (n-C18:1) | proton + phosphatidylserine (dioctadec-11-enoyl, n-C18:1) -> Carbon dioxide + phosphatidylethanolamine (dioctadec-11-enoyl, n-C18:1) | cytosol | 4.1.1.65 | BN1711_RS00125 | -
anteisoheptadecanoyl-UDP-glucosyltransferase (monoglucosyl) | 1,2-Dianteisoheptadecanoyl-sn-glycerol + UDPglucose <-> proton + Monoglucosyl-1,2 dianteisoheptadecanoylglycerol + UDP | cytosol | - | BN1711_RS11795 | -
anteisoheptadecanoyl-UDP-glucosyltransferase (diglucosyl) | Monoglucosyl-1,2 dianteisoheptadecanoylglycerol + UDPglucose <-> Diglucosyl-1,2 dianteisoheptadecanoylglycerol + proton + UDP | cytosol | - | BN1711_RS11795 | -
anteisopentadecanoyl-UDP-glucosyltransferase (monoglucosyl) | 1,2-Dianteisopentadecanoyl-sn-glycerol + UDPglucose <-> proton + Monoglucosyl-1,2 dianteisopentadecanoylglycerol + UDP | cytosol | - | BN1711_RS11795 | -
anteisopentadecanoyl-UDP-glucosyltransferase (diglucosyl) | Monoglucosyl-1,2 dianteisopentadecanoylglycerol + UDPglucose <-> Diglucosyl-1,2 dianteisopentadecanoylglycerol + proton + UDP | cytosol | - | BN1711_RS11795 | -
diacylglycerol kinase (n-C12:0) | 1,2-Diacyl-sn-glycerol (didodecanoyl, n-C12:0) + ATP -> ADP + proton + 1,2-didodecanoyl-sn-glycerol 3-phosphate | cytosol | 2.7.1.107 | BN1711_RS03660 | -
CDP-diacylglycerol synthetase (n-C12:0) | CTP + proton + 1,2-didodecanoyl-sn-glycerol 3-phosphate -> CDP-1,2-didodecanoylglycerol + Diphosphate | cytosol | 2.7.7.41 | BN1711_RS05565 | -
Phosphatidylglycerol synthase (n-C12:0) | CDP-1,2-didodecanoylglycerol + Glycerol 3-phosphate -> CMP + proton + Phosphatidylglycerophosphate (didodecanoyl, n-C12:0) | cytosol | 2.7.8.5 | BN1711_RS05675 | -
Phosphatidylserine syntase (n-C12:0) | CDP-1,2-didodecanoylglycerol + L-serine -> CMP + proton + phosphatidylserine (didodecanoyl, n-C12:0) | cytosol | 2.7.8.8 | BN1711_RS11425 | -
Phosphatidylserine decarboxylase (n-C12:0) | proton + phosphatidylserine (didodecanoyl, n-C12:0) -> Carbon dioxide + phosphatidylethanolamine (didodecanoyl, n-C12:0) | cytosol | 4.1.1.65 | BN1711_RS00125 | -
diacylglycerol kinase (n-C14:0) | 1,2-Diacyl-sn-glycerol (ditetradecanoyl, n-C14:0) + ATP -> ADP + proton + 1,2-ditetradecanoyl-sn-glycerol 3-phosphate | cytosol | 2.7.1.107 | BN1711_RS03660 | -
diacylglycerol kinase (n-C14:1) | 1,2-Diacyl-sn-glycerol (ditetradec-7-enoyl, n-C14:1) + ATP -> ADP + proton + 1,2-ditetradec-7-enoyl-sn-glycerol 3-phosphate | cytosol | 2.7.1.107 | BN1711_RS03660 | -
CDP-diacylglycerol synthetase (n-C14:1) | CTP + proton + 1,2-ditetradec-7-enoyl-sn-glycerol 3-phosphate -> CDP-1,2-ditetradec-7-enoylglycerol + Diphosphate | cytosol | 2.7.7.41 | BN1711_RS05565 | -
Phosphatidylglycerol synthase (n-C14:1) | CDP-1,2-ditetradec-7-enoylglycerol + Glycerol 3-phosphate -> CMP + proton + Phosphatidylglycerophosphate (ditetradec-7-enoyl, n-C14:1) | cytosol | 2.7.8.5 | BN1711_RS05675 | -
Phosphatidylserine syntase (n-C14:1) | CDP-1,2-ditetradec-7-enoylglycerol + L-serine -> CMP + proton + phosphatidylserine (ditetradec-7-enoyl, n-C14:1) | cytosol | 2.7.8.8 | BN1711_RS11425 | -
Phosphatidylserine decarboxylase (n-C14:1) | proton + phosphatidylserine (ditetradec-7-enoyl, n-C14:1) -> Carbon dioxide + phosphatidylethanolamine (ditetradec-7-enoyl, n-C14:1) | cytosol | 4.1.1.65 | BN1711_RS00125 | -
diacylglycerol kinase (n-C16:0) | 1,2-Diacyl-sn-glycerol (dihexadecanoyl, n-C16:0) + ATP -> ADP + proton + 1,2-dihexadecanoyl-sn-glycerol 3-phosphate | cytosol | 2.7.1.107 | BN1711_RS03660 | -
CDP-diacylglycerol synthetase (n-C16:0) | CTP + proton + 1,2-dihexadecanoyl-sn-glycerol 3-phosphate -> CDP-1,2-dihexadecanoylglycerol + Diphosphate | cytosol | 2.7.7.41 | BN1711_RS05565 | -
Phosphatidylglycerol synthase (n-C16:0) | CDP-1,2-dihexadecanoylglycerol + Glycerol 3-phosphate -> CMP + proton + Phosphatidylglycerophosphate (dihexadecanoyl, n-C16:0) | cytosol | 2.7.8.5 | BN1711_RS05675 | -
Phosphatidylserine syntase (n-C16:0) | CDP-1,2-dihexadecanoylglycerol + L-serine -> CMP + proton + phosphatidylserine (dihexadecanoyl, n-C16:0) | cytosol | 2.7.8.8 | BN1711_RS11425 | -
Phosphatidylserine decarboxylase (n-C16:0) | proton + phosphatidylserine (dihexadecanoyl, n-C16:0) -> Carbon dioxide + phosphatidylethanolamine (dihexadecanoyl, n-C16:0) | cytosol | 4.1.1.65 | BN1711_RS00125 | -
diacylglycerol kinase (n-C16:1) | 1,2-Diacyl-sn-glycerol (dihexadec-9-enoyl, n-C16:1) + ATP -> ADP + proton + 1,2-dihexadec-9-enoyl-sn-glycerol 3-phosphate | cytosol | 2.7.1.107 | BN1711_RS03660 | -
CDP-diacylglycerol synthetase (n-C16:1) | CTP + proton + 1,2-dihexadec-9-enoyl-sn-glycerol 3-phosphate -> CDP-1,2-dihexadec-9-enoylglycerol + Diphosphate | cytosol | 2.7.7.41 | BN1711_RS05565 | -
Phosphatidylglycerol synthase (n-C16:1) | CDP-1,2-dihexadec-9-enoylglycerol + Glycerol 3-phosphate -> CMP + proton + Phosphatidylglycerophosphate (dihexadec-9-enoyl, n-C16:1) | cytosol | 2.7.8.5 | BN1711_RS05675 | -
Phosphatidylserine syntase (n-C16:1) | CDP-1,2-dihexadec-9-enoylglycerol + L-serine -> CMP + proton + phosphatidylserine (dihexadec-9-enoyl, n-C16:1) | cytosol | 2.7.8.8 | BN1711_RS11425 | -
Phosphatidylserine decarboxylase (n-C16:1) | proton + phosphatidylserine (dihexadec-9-enoyl, n-C16:1) -> Carbon dioxide + phosphatidylethanolamine (dihexadec-9enoyl, n-C16:1) | cytosol | 4.1.1.65 | BN1711_RS00125 | -
diacylglycerol kinase (n-C18:0) | 1,2-Diacyl-sn-glycerol (dioctadecanoyl, n-C18:0) + ATP -> ADP + proton + 1,2-dioctadecanoyl-sn-glycerol 3-phosphate | cytosol | 2.7.1.107 | BN1711_RS03660 | -
CDP-diacylglycerol synthetase (n-C18:0) | CTP + proton + 1,2-dioctadecanoyl-sn-glycerol 3-phosphate -> CDP-1,2-dioctadecanoylglycerol + Diphosphate | cytosol | 2.7.7.41 | BN1711_RS05565 | -
Phosphatidylglycerol synthase (n-C18:0) | CDP-1,2-dioctadecanoylglycerol + Glycerol 3-phosphate -> CMP + proton + Phosphatidylglycerophosphate (dioctadecanoyl, n-C18:0) | cytosol | 2.7.8.5 | BN1711_RS05675 | -
phosphatidylglycerol phosphate phosphatase (n-C18:0) | Water + Phosphatidylglycerophosphate (dioctadecanoyl, n-C18:0) -> Phosphatidylglycerol (dioctadecanoyl, n-C18:0) + hydrogenphosphate | cytosol | 3.1.3.27 | - | -
stearoyl-cardiolipin synthase | 2 Phosphatidylglycerol (dioctadecanoyl, n-C18:0) <-> cardiolipin (tetraoctadecanoyl, n-C18:0) + Glycerol | cytosol | 2.7.8.- | - | -
Glycerol Kinase | ATP + Glycerol -> ADP + Glycerol 3-phosphate + proton | cytosol | 2.7.1.30 | BN1711_RS04125 | -
glycerol-3-phosphate acyltransferase (C12:0) | Dodecanoyl-ACP (n-C12:0ACP) + Glycerol 3-phosphate -> 1-acyl-sn-glycerol 3-phosphate(2-) + acyl carrier protein | cytosol | 2.3.1.15 | BN1711_RS05435 or BN1711_RS00655 | -
Lysophospholipase L1 (2-acylglycerophosphotidate, n-C12:0) | 1-acyl-sn-glycerol 3-phosphate(2-) + Water -> laurate + Glycerol 3-phosphate + proton | cytosol | 3.1.1.5 | BN1711_RS10175 | -
glycerol-3-phosphate acyltransferase (C14:1) | Glycerol 3-phosphate + cis-tetradec-7-enoyl-[acyl-carrier protein] (n-C14:1) -> 1-tetradec-7-enoyl-sn-glycerol 3-phosphate + acyl carrier protein | cytosol | 2.3.1.15 | BN1711_RS05435 or BN1711_RS00655 | -
Lysophospholipase L1 (2-acylglycerophosphotidate, n-C14:1) | 1-tetradec-7-enoyl-sn-glycerol 3-phosphate + Water -> Glycerol 3-phosphate + proton + tetradecenoate (n-C14:1) | cytosol | 3.1.1.5 | BN1711_RS10175 | -
glycerol-3-phosphate acyltransferase (C16:0) | Glycerol 3-phosphate + Palmitoyl-ACP (n-C16:0ACP) -> 1-hexadecanoyl-sn-glycerol 3-phosphate + acyl carrier protein | cytosol | 2.3.1.15 | BN1711_RS05435 or BN1711_RS00655 | -
Lysophospholipase L1 (2-acylglycerophosphotidate, n-C16:0) | 1-hexadecanoyl-sn-glycerol 3-phosphate + Water -> Glycerol 3-phosphate + proton + Hexadecanoate (n-C16:0) | cytosol | 3.1.1.5 | BN1711_RS10175 | -
glycerol-3-phosphate cytidylyltransferase | CTP + Glycerol 3-phosphate + proton -> CDPglycerol + Diphosphate | cytosol | 2.7.7.39 | - | -
Glycerol-3-Phosphate Dehydrogenase (NAD) | Glycerol 3-phosphate + Nicotinamide adenine dinucleotide <-> Dihydroxyacetone phosphate + proton + Nicotinamide adenine dinucleotide - reduced | cytosol | 1.1.1.94 | BN1711_RS05165 | -
glycerol-3-phosphate dehydrogenase (NADP) | Glycerol 3-phosphate + Nicotinamide adenine dinucleotide phosphate -> Dihydroxyacetone phosphate + proton + Nicotinamide adenine dinucleotide phosphate - reduced | cytosol | 1.1.1.94 | BN1711_RS05165 | -
anteisopentadecanoyl-CDPdiacylglycerolsn-glycerol-3-phosphate 3-phosphatidyltransferase | CDP-1,2-dianteisopentadecanoylglycerol (12-methyl-tetradecanoyl, anteiso-C15) + Glycerol 3-phosphate -> CMP + proton + Phosphatidylglycerophosphate (12-methyl-tetradecanoyl, anteiso-C15) | cytosol | 2.7.8.5 | BN1711_RS05675 | -
anteisoheptadecanoyl-CDPdiacylglycerolsn-glycerol-3-phosphate 3-phosphatidyltransferase | CDP-1,2-dianteisoheptadecanoylglycerol (14-methyl-hexadecanoyl, anteiso-C17) + Glycerol 3-phosphate -> CMP + proton + Phosphatidylglycerophosphate (14-methyl-hexadecanoyl, anteiso-C17) | cytosol | 2.7.8.5 | BN1711_RS05675 | -
isotetradecanoyl-CDPdiacylglycerolsn-glycerol-3-phosphate 3-phosphatidyltransferase | CDP-1,2-diisotetradecanoylglycerol (12-methyl-tridecanoyl, iso-C14) + Glycerol 3-phosphate -> CMP + proton + Phosphatidylglycerophosphate (12-methyltridecanoyl, iso-C14) | cytosol | 2.7.8.5 | BN1711_RS05675 | -
isopentadecanoyl-CDPdiacylglycerolsn-glycerol-3-phosphate 3-phosphatidyltransferase | CDP-1,2-diisopentadecanoylglycerol (13-methyl-tetradecanoyl, iso-C15) + Glycerol 3-phosphate -> CMP + proton + Phosphatidylglycerophosphate (13-methyltetradecanoyl, iso-C15) | cytosol | 2.7.8.5 | BN1711_RS05675 | -
isohexadecanoyl-CDPdiacylglycerolsn-glycerol-3-phosphate 3-phosphatidyltransferase | CDP-1,2-diisohexadecanoylglycerol (14-methyl-pentadecanoyl, iso-C16) + Glycerol 3-phosphate -> CMP + proton + Phosphatidylglycerophosphate (14-methylpentadecanoyl, iso-C16) | cytosol | 2.7.8.5 | BN1711_RS05675 | -
isoheptadecanoyl-CDPdiacylglycerolsn-glycerol-3-phosphate 3-phosphatidyltransferase | CDP-1,2-diisoheptadecanoylglycerol (15-methyl-hexadecanoyl, iso-C17) + Glycerol 3-phosphate -> CMP + proton + Phosphatidylglycerophosphate (15-methyl-hexadecanoyl, iso-C17) | cytosol | 2.7.8.5 | BN1711_RS05675 | -
Phosphatidylserine syntase (n-C18:0) | CDP-1,2-dioctadecanoylglycerol + L-serine -> CMP + proton + phosphatidylserine (dioctadecanoyl, n-C18:0) | cytosol | 2.7.8.8 | BN1711_RS11425 | -
Phosphatidylserine decarboxylase (n-C18:0) | proton + phosphatidylserine (dioctadecanoyl, n-C18:0) -> Carbon dioxide + phosphatidylethanolamine (dioctadecanoyl, n-C18:0) | cytosol | 4.1.1.65 | BN1711_RS00125 | -
diacylglycerol kinase (n-C18:1) | 1,2-Diacyl-sn-glycerol (dioctadec-11-enoyl, n-C18:1) + ATP -> ADP + proton + 1,2-dioctadec-11-enoyl-sn-glycerol 3-phosphate | cytosol | 2.7.1.107 | BN1711_RS03660 | -
Glycerophosphodiester Phosphodiesterase (Glycerophosphocholine) | sn-Glycero-3-phosphocholine + Water -> Choline + Glycerol 3-phosphate + proton | cytosol | 3.1.4.2, 3.1.4.46 | BN1711_RS02510 or BN1711_RS03745 | -
Glycerophosphodiester phosphodiesterase (Glycerophosphoserine) | Glycerophosphoserine + Water -> Glycerol 3-phosphate + proton + L-serine | cytosol | 3.1.4.46 | BN1711_RS03745 or BN1711_RS02510 | -
anteisopentadecanoyl-CDPdiacylglycerol-serine O-phosphatidyltransferase | CDP-1,2-dianteisopentadecanoylglycerol (12-methyl-tetradecanoyl, anteiso-C15) + L-serine -> CMP + proton + Phosphatidylserine (12-methyl-tetradecanoyl, anteiso-C15) | cytosol | 2.7.8.8 | BN1711_RS11425 | -
anteisopentadecanoyl-phosphatidylserine decarboxylase | proton + Phosphatidylserine (12-methyl-tetradecanoyl, anteiso-C15) -> Carbon dioxide + Phosphatidylethanolamine (12-methyl-tetradecanoyl, anteiso-C15) | cytosol | 4.1.1.65 | BN1711_RS00125 | -
anteisoheptadecanoyl-CDPdiacylglycerol-serine O-phosphatidyltransferase | CDP-1,2-dianteisoheptadecanoylglycerol (14-methyl-hexadecanoyl, anteiso-C17) + L-serine -> CMP + proton + Phosphatidylserine (14-methyl-hexadecanoyl, anteiso-C17) | cytosol | 2.7.8.8 | BN1711_RS11425 | -
anteisoheptadecanoyl-phosphatidylserine decarboxylase | proton + Phosphatidylserine (14-methyl-hexadecanoyl, anteiso-C17) -> Carbon dioxide + Phosphatidylethanolamine (14-methyl-hexadecanoyl, anteiso-C17) | cytosol | 4.1.1.65 | BN1711_RS00125 | -
isotetradecanoyl-CDPdiacylglycerol-serine O-phosphatidyltransferase | CDP-1,2-diisotetradecanoylglycerol (12-methyl-tridecanoyl, iso-C14) + L-serine -> CMP + proton + Phosphatidylserine (12-methyl-tridecanoyl, iso-C14) | cytosol | 2.7.8.8 | BN1711_RS11425 | -
isotetradecanoyl-phosphatidylserine decarboxylase | proton + Phosphatidylserine (12-methyl-tridecanoyl, iso-C14) -> Carbon dioxide + Phosphatidylethanolamine (12-methyl-tridecanoyl, iso-C14) | cytosol | 4.1.1.65 | BN1711_RS00125 | -
isopentadecanoyl-CDPdiacylglycerol-serine O-phosphatidyltransferase | CDP-1,2-diisopentadecanoylglycerol (13-methyl-tetradecanoyl, iso-C15) + L-serine -> CMP + proton + Phosphatidylserine (13-methyl-tetradecanoyl, iso-C15) | cytosol | 2.7.8.8 | BN1711_RS11425 | -
isopentadecanoyl-phosphatidylserine decarboxylase | proton + Phosphatidylserine (13-methyl-tetradecanoyl, iso-C15) -> Carbon dioxide + Phosphatidylethanolamine (13-methyl-tetradecanoyl, iso-C15) | cytosol | 4.1.1.65 | BN1711_RS00125 | -
isohexadecanoyl-CDPdiacylglycerol-serine O-phosphatidyltransferase | CDP-1,2-diisohexadecanoylglycerol (14-methyl-pentadecanoyl, iso-C16) + L-serine -> CMP + proton + Phosphatidylserine (14-methyl-pentadecanoyl, iso-C16) | cytosol | 2.7.8.8 | BN1711_RS11425 | -
isohexadecanoyl-phosphatidylserine decarboxylase | proton + Phosphatidylserine (14-methyl-pentadecanoyl, iso-C16) -> Carbon dioxide + Phosphatidylethanolamine (14-methyl-pentadecanoyl, iso-C16) | cytosol | 4.1.1.65 | BN1711_RS00125 | -
isoheptadecanoyl-CDPdiacylglycerol-serine O-phosphatidyltransferase | CDP-1,2-diisoheptadecanoylglycerol (15-methyl-hexadecanoyl, iso-C17) + L-serine -> CMP + proton + Phosphatidylserine (15-methyl-hexadecanoyl, iso-C17) | cytosol | 2.7.8.8 | BN1711_RS11425 | -
isoheptadecanoyl-phosphatidylserine decarboxylase | proton + Phosphatidylserine (15-methyl-hexadecanoyl, iso-C17) -> Carbon dioxide + Phosphatidylethanolamine (15-methyl-hexadecanoyl, iso-C17) | cytosol | 4.1.1.65 | BN1711_RS00125 | -
anteisoheptadecanoyl-Diacylglycerol kinase | 1,2-Dianteisoheptadecanoyl-sn-glycerol + ATP -> ADP + proton + 1,2-dianteisoheptadecanoyl-sn-glycerol 3-phosphate (14-methyl-hexadecanoyl, anteiso-C17) | cytosol | 2.7.1.107 | BN1711_RS03660 | -
anteisoheptadecanoyl-phosphatidate cytidylyltransferase | CTP + proton + 1,2-dianteisoheptadecanoyl-sn-glycerol 3-phosphate (14-methyl-hexadecanoyl, anteiso-C17) -> CDP-1,2-dianteisoheptadecanoylglycerol (14-methyl-hexadecanoyl, anteiso-C17) + Diphosphate | cytosol | 2.7.7.41 | BN1711_RS05565 | -
anteisopentadecanoyl-Diacylglycerol kinase | 1,2-Dianteisopentadecanoyl-sn-glycerol + ATP -> ADP + proton + 1,2-dianteisopentadecanoyl-sn-glycerol 3-phosphate (12-methyl-tetradecanoyl, anteiso-C15) | cytosol | 2.7.1.107 | BN1711_RS03660 | -
anteisopentadecanoyl-phosphatidate cytidylyltransferase | CTP + proton + 1,2-dianteisopentadecanoyl-sn-glycerol 3-phosphate (12-methyl-tetradecanoyl, anteiso-C15) -> CDP-1,2-dianteisopentadecanoylglycerol (12-methyl-tetradecanoyl, anteiso-C15) + Diphosphate | cytosol | 2.7.7.41 | BN1711_RS05565 | -
isoheptadecanoyl-Diacylglycerol kinase | 1,2-Diisoheptadecanoyl-sn-glycerol + ATP -> ADP + proton + 1,2-diisoheptadecanoyl-sn-glycerol 3-phosphate (15-methyl-hexadecanoyl, iso-C17) | cytosol | 2.7.1.107 | BN1711_RS03660 | -
isoheptadecanoyl-phosphatidate cytidylyltransferase | CTP + proton + 1,2-diisoheptadecanoyl-sn-glycerol 3-phosphate (15-methyl-hexadecanoyl, iso-C17) -> CDP-1,2-diisoheptadecanoylglycerol (15-methyl-hexadecanoyl, iso-C17) + Diphosphate | cytosol | 2.7.7.41 | BN1711_RS05565 | -
isohexadecanoyl-Diacylglycerol kinase | 1,2-Diisohexadecanoyl-sn-glycerol + ATP -> ADP + proton + 1,2-diisohexadecanoyl-sn-glycerol 3-phosphate (14-methyl-pentadecanoyl, iso-C16) | cytosol | 2.7.1.107 | BN1711_RS03660 | -
isohexadecanoyl-phosphatidate cytidylyltransferase | CTP + proton + 1,2-diisohexadecanoyl-sn-glycerol 3-phosphate (14-methyl-pentadecanoyl, iso-C16) -> CDP-1,2-diisohexadecanoylglycerol (14-methyl-pentadecanoyl, iso-C16) + Diphosphate | cytosol | 2.7.7.41 | BN1711_RS05565 | -
isopentadecanoyl-Diacylglycerol kinase | 1,2-Diisopentadecanoyl-sn-glycerol + ATP -> ADP + proton + 1,2-diisopentadecanoyl-sn-glycerol 3-phosphate (13-methyl-tetradecanoyl, iso-C15) | cytosol | 2.7.1.107 | BN1711_RS03660 | -
isopentadecanoyl-phosphatidate cytidylyltransferase | CTP + proton + 1,2-diisopentadecanoyl-sn-glycerol 3-phosphate (13-methyl-tetradecanoyl, iso-C15) -> CDP-1,2-diisopentadecanoylglycerol (13-methyl-tetradecanoyl, iso-C15) + Diphosphate | cytosol | 2.7.7.41 | BN1711_RS05565 | -
isotetradecanoyl-Diacylglycerol kinase | 1,2-Diisotetradecanoyl-sn-glycerol + ATP -> ADP + proton + 1,2-diisotetradecanoyl-sn-glycerol 3-phosphate (12-methyl-tridecanoyl, iso-C14) | cytosol | 2.7.1.107 | BN1711_RS03660 | -
isotetradecanoyl-phosphatidate cytidylyltransferase | CTP + proton + 1,2-diisotetradecanoyl-sn-glycerol 3-phosphate (12-methyl-tridecanoyl, iso-C14) -> CDP-1,2-diisotetradecanoylglycerol (12-methyl-tridecanoyl, iso-C14) + Diphosphate | cytosol | 2.7.7.41 | BN1711_RS05565 | -
Lysophospholipase L1 (2-acylglycerophosphotidate, n-C14:0) | 1-tetradecanoyl-sn-glycerol 3-phosphate + Water -> Glycerol 3-phosphate + proton + tetradecanoate (n-C14:0) | cytosol | 3.1.1.5 | BN1711_RS10175 | -
Lysophospholipase L1 (2-acylglycerophosphotidate, n-C16:1) | 1-hexadec-9-enoyl-sn-glycerol 3-phosphate + Water -> Glycerol 3-phosphate + proton + Hexadecenoate (n-C16:1) | cytosol | 3.1.1.5 | BN1711_RS10175 | -
Lysophospholipase L1 (2-acylglycerophosphotidate, n-C18:0) | 1-octadecanoyl-sn-glycerol 3-phosphate + Water -> Glycerol 3-phosphate + proton + octadecanoate (n-C18:0) | cytosol | 3.1.1.5 | BN1711_RS10175 | -
Lysophospholipase L1 (2-acylglycerophosphotidate, n-C18:1) | 1-octadec-11-enoyl-sn-glycerol 3-phosphate + Water -> Glycerol 3-phosphate + proton + octadecenoate (n-C18:1) | cytosol | 3.1.1.5 | BN1711_RS10175 | -
Lysophospholipase L1 (2-acylglycerophosphoethanolamine, n-C12:0) | 1-Acyl-sn-glycero-3-phosphoethanolamine (n-C12:0) + Water -> laurate + sn-Glycero-3-phosphoethanolamine + proton | cytosol | 3.1.1.5 | BN1711_RS10175 | -
Glycerophosphodiester phosphodiesterase (Glycerophosphoethanolamine) | sn-Glycero-3-phosphoethanolamine + Water -> Ethanolamine + Glycerol 3-phosphate + proton | cytosol | 3.1.4.46 | BN1711_RS03745 or BN1711_RS02510 | -
Lysophospholipase L1 (2-acylglycerophosphoethanolamine, n-C14:0) | 1-Acyl-sn-glycero-3-phosphoethanolamine (n-C14:0) + Water -> sn-Glycero-3-phosphoethanolamine + proton + tetradecanoate (n-C14:0) | cytosol | 3.1.1.5 | BN1711_RS10175 | -
Lysophospholipase L1 (2-acylglycerophosphoethanolamine, n-C14:1) | 1-Acyl-sn-glycero-3-phosphoethanolamine (n-C14:1) + Water -> sn-Glycero-3-phosphoethanolamine + proton + tetradecenoate (n-C14:1) | cytosol | 3.1.1.5 | BN1711_RS10175 | -
Lysophospholipase L1 (2-acylglycerophosphoethanolamine, n-C16:0) | 1-Acyl-sn-glycero-3-phosphoethanolamine (n-C16:0) + Water -> sn-Glycero-3-phosphoethanolamine + proton + Hexadecanoate (n-C16:0) | cytosol | 3.1.1.5 | BN1711_RS10175 | -
Lysophospholipase L1 (2-acylglycerophosphoethanolamine, n-C16:1) | 1-Acyl-sn-glycero-3-phosphoethanolamine (n-C16:1) + Water -> sn-Glycero-3-phosphoethanolamine + proton + Hexadecenoate (n-C16:1) | cytosol | 3.1.1.5 | BN1711_RS10175 | -
Lysophospholipase L1 (2-acylglycerophosphoethanolamine, n-C18:0) | 1-Acyl-sn-glycero-3-phosphoethanolamine (n-C18:0) + Water -> sn-Glycero-3-phosphoethanolamine + proton + octadecanoate (n-C18:0) | cytosol | 3.1.1.5 | BN1711_RS10175 | -
Lysophospholipase L1 (2-acylglycerophosphoethanolamine, n-C18:1) | 1-Acyl-sn-glycero-3-phosphoethanolamine (n-C18:1) + Water -> sn-Glycero-3-phosphoethanolamine + proton + octadecenoate (n-C18:1) | cytosol | 3.1.1.5 | BN1711_RS10175 | -
Lysophospholipase L1 (2-acylglycerophosphoglycerol, n-C12:0) | 1-Acyl-sn-glycero-3-phosphoglycerol (n-C12:0) + Water -> laurate + Glycerophosphoglycerol + proton | cytosol | 3.1.1.5 | BN1711_RS10175 | -
Glycerophosphodiester phosphodiesterase (Glycerophosphoglycerol) | Glycerophosphoglycerol + Water -> Glycerol 3-phosphate + Glycerol + proton | cytosol | 3.1.4.46 | BN1711_RS03745 or BN1711_RS02510 | -
Lysophospholipase L1 (2-acylglycerophosphoglycerol, n-C14:0) | 1-Acyl-sn-glycero-3-phosphoglycerol (n-C14:0) + Water -> Glycerophosphoglycerol + proton + tetradecanoate (n-C14:0) | cytosol | 3.1.1.5 | BN1711_RS10175 | -
Lysophospholipase L1 (2-acylglycerophosphoglycerol, n-C14:1) | 1-Acyl-sn-glycero-3-phosphoglycerol (n-C14:1) + Water -> Glycerophosphoglycerol + proton + tetradecenoate (n-C14:1) | cytosol | 3.1.1.5 | BN1711_RS10175 | -
Lysophospholipase L1 (2-acylglycerophosphoglycerol, n-C16:0) | 1-Acyl-sn-glycero-3-phosphoglycerol (n-C16:0) + Water -> Glycerophosphoglycerol + proton + Hexadecanoate (n-C16:0) | cytosol | 3.1.1.5 | BN1711_RS10175 | -
Lysophospholipase L1 (2-acylglycerophosphoglycerol, n-C16:1) | 1-Acyl-sn-glycero-3-phosphoglycerol (n-C16:1) + Water -> Glycerophosphoglycerol + proton + Hexadecenoate (n-C16:1) | cytosol | 3.1.1.5 | BN1711_RS10175 | -
Lysophospholipase L1 (2-acylglycerophosphoglycerol, n-C18:0) | 1-Acyl-sn-glycero-3-phosphoglycerol (n-C18:0) + Water -> Glycerophosphoglycerol + proton + octadecanoate (n-C18:0) | cytosol | 3.1.1.5 | BN1711_RS10175 | -
Lysophospholipase L1 (2-acylglycerophosphoglycerol, n-C18:1) | 1-Acyl-sn-glycero-3-phosphoglycerol (n-C18:1) + Water -> Glycerophosphoglycerol + proton + octadecenoate (n-C18:1) | cytosol | 3.1.1.5 | BN1711_RS10175 | -
Lysophospholipase L2 (2-acylglycerophosphotidate, n-C12:0) | 2-dodecanoyl-sn-glycerol 3-phosphate + Water -> laurate + Glycerol 3-phosphate + 2 proton | cytosol | 3.1.1.5 | BN1711_RS10175 | -
Lysophospholipase L2 (2-acylglycerophosphotidate, n-C14:0) | 2-tetradecanoyl-sn-glycerol 3-phosphate + Water -> Glycerol 3-phosphate + 2 proton + tetradecanoate (n-C14:0) | cytosol | 3.1.1.5 | BN1711_RS10175 | -
Lysophospholipase L2 (2-acylglycerophosphotidate, n-C14:1) | 2-tetradec-7-enoyl-sn-glycerol 3-phosphate + Water -> Glycerol 3-phosphate + 2 proton + tetradecenoate (n-C14:1) | cytosol | 3.1.1.5 | BN1711_RS10175 | -
Lysophospholipase L2 (2-acylglycerophosphotidate, n-C16:0) | 2-hexadecanoyl-sn-glycerol 3-phosphate + Water -> Glycerol 3-phosphate + 2 proton + Hexadecanoate (n-C16:0) | cytosol | 3.1.1.5 | BN1711_RS10175 | -
Lysophospholipase L2 (2-acylglycerophosphotidate, n-C16:1) | 2-hexadec-9-enoyl-sn-glycerol 3-phosphate + Water -> Glycerol 3-phosphate + 2 proton + Hexadecenoate (n-C16:1) | cytosol | 3.1.1.5 | BN1711_RS10175 | -
Lysophospholipase L2 (2-acylglycerophosphotidate, n-C18:0) | 2-octadecanoyl-sn-glycerol 3-phosphate + Water -> Glycerol 3-phosphate + 2 proton + octadecanoate (n-C18:0) | cytosol | 3.1.1.5 | BN1711_RS10175 | -
Lysophospholipase L2 (2-acylglycerophosphotidate, n-C18:1) | 2-octadec-11-enoyl-sn-glycerol 3-phosphate + Water -> Glycerol 3-phosphate + 2 proton + octadecenoate (n-C18:1) | cytosol | 3.1.1.5 | BN1711_RS10175 | -
Lysophospholipase L2 (2-acylglycerophosphoethanolamine, n-C12:0) | 2-Acyl-sn-glycero-3-phosphoethanolamine (n-C12:0) + Water -> laurate + sn-Glycero-3-phosphoethanolamine + proton | cytosol | 3.1.1.5 | BN1711_RS10175 | -
Lysophospholipase L2 (2-acylglycerophosphoethanolamine, n-C14:0) | 2-Acyl-sn-glycero-3-phosphoethanolamine (n-C14:0) + Water -> sn-Glycero-3-phosphoethanolamine + proton + tetradecanoate (n-C14:0) | cytosol | 3.1.1.5 | BN1711_RS10175 | -
Lysophospholipase L2 (2-acylglycerophosphoethanolamine, n-C14:1) | 2-Acyl-sn-glycero-3-phosphoethanolamine (n-C14:1) + Water -> sn-Glycero-3-phosphoethanolamine + proton + tetradecenoate (n-C14:1) | cytosol | 3.1.1.5 | BN1711_RS10175 | -
Lysophospholipase L2 (2-acylglycerophosphoethanolamine, n-C16:0) | 2-Acyl-sn-glycero-3-phosphoethanolamine (n-C16:0) + Water -> sn-Glycero-3-phosphoethanolamine + proton + Hexadecanoate (n-C16:0) | cytosol | 3.1.1.5 | BN1711_RS10175 | -
Lysophospholipase L2 (2-acylglycerophosphoethanolamine, n-C16:1) | 2-Acyl-sn-glycero-3-phosphoethanolamine (n-C16:1) + Water -> sn-Glycero-3-phosphoethanolamine + proton + Hexadecenoate (n-C16:1) | cytosol | 3.1.1.5 | BN1711_RS10175 | -
Lysophospholipase L2 (2-acylglycerophosphoethanolamine, n-C18:0) | 2-Acyl-sn-glycero-3-phosphoethanolamine (n-C18:0) + Water -> sn-Glycero-3-phosphoethanolamine + proton + octadecanoate (n-C18:0) | cytosol | 3.1.1.5 | BN1711_RS10175 | -
Lysophospholipase L2 (2-acylglycerophosphoethanolamine, n-C18:1) | 2-Acyl-sn-glycero-3-phosphoethanolamine (n-C18:1) + Water -> sn-Glycero-3-phosphoethanolamine + proton + octadecenoate (n-C18:1) | cytosol | 3.1.1.5 | BN1711_RS10175 | -
Lysophospholipase L2 (2-acylglycerophosphoglycerol, n-C12:0) | 2-Acyl-sn-glycero-3-phosphoglycerol (n-C12:0) + Water -> laurate + Glycerophosphoglycerol + proton | cytosol | 3.1.1.5 | BN1711_RS10175 | -
Lysophospholipase L2 (2-acylglycerophosphoglycerol, n-C14:0) | 2-Acyl-sn-glycero-3-phosphoglycerol (n-C14:0) + Water -> Glycerophosphoglycerol + proton + tetradecanoate (n-C14:0) | cytosol | 3.1.1.5 | BN1711_RS10175 | -
Lysophospholipase L2 (2-acylglycerophosphoglycerol, n-C14:1) | 2-Acyl-sn-glycero-3-phosphoglycerol (n-C14:1) + Water -> Glycerophosphoglycerol + proton + tetradecenoate (n-C14:1) | cytosol | 3.1.1.5 | BN1711_RS10175 | -
Lysophospholipase L2 (2-acylglycerophosphoglycerol, n-C16:0) | 2-Acyl-sn-glycero-3-phosphoglycerol (n-C16:0) + Water -> Glycerophosphoglycerol + proton + Hexadecanoate (n-C16:0) | cytosol | 3.1.1.5 | BN1711_RS10175 | -
Lysophospholipase L2 (2-acylglycerophosphoglycerol, n-C16:1) | 2-Acyl-sn-glycero-3-phosphoglycerol (n-C16:1) + Water -> Glycerophosphoglycerol + proton + Hexadecenoate (n-C16:1) | cytosol | 3.1.1.5 | BN1711_RS10175 | -
Lysophospholipase L2 (2-acylglycerophosphoglycerol, n-C18:0) | 2-Acyl-sn-glycero-3-phosphoglycerol (n-C18:0) + Water -> Glycerophosphoglycerol + proton + octadecanoate (n-C18:0) | cytosol | 3.1.1.5 | BN1711_RS10175 | -
Lysophospholipase L2 (2-acylglycerophosphoglycerol, n-C18:1) | 2-Acyl-sn-glycero-3-phosphoglycerol (n-C18:1) + Water -> Glycerophosphoglycerol + proton + octadecenoate (n-C18:1) | cytosol | 3.1.1.5 | BN1711_RS10175 | -
Malonyl-ACP synthase | Acetoacetyl-ACP + Carbon dioxide + Coenzyme A -> Acetyl-CoA + proton + Malonyl-[acyl-carrier protein] | cytosol | - | BN1711_RS00660 | -
apolipoprotein N acyl transferase | Acetyl-CoA + Water + 2,3,4,5-Tetrahydrodipicolinate <-> N Acetyl L 2 amino 6 oxopimelate + Coenzyme A | cytosol | 2.3.1.- | BN1711_RS02735 | -

Genes: BN1711_RS11380, BN1711_RS10500, BN1711_RS11795, BN1711_RS02735, BN1711_RS03660, BN1711_RS05565, BN1711_RS05435, BN1711_RS00655, BN1711_RS05165, BN1711_RS04125, BN1711_RS02510, BN1711_RS03745, BN1711_RS10175, BN1711_RS00660, BN1711_RS05675, BN1711_RS00125, BN1711_RS11425, BN1711_RS00750